MapMan bin: RNA biosynthesis > transcriptional regulation > B3  transcription factor superfamily > transcription factor (RAV/NGATHA)
Species: Glycine max
Database: MapMan bin assignment (MapMan store resource 533)
Identifier: 15.5.5.3
Parent bin: RNA biosynthesis > transcriptional regulation > B3  transcription factor superfamily

Genes assigned to this bin (13):
LOC100781424, LOC100789009, LOC100778733, LOC102660503, LOC100781153, LOC100802734, LOC100818164, LOC100795470, RAV, RAV1, LOC100801107, LOC100781489, LOC100812161
